C2cd2
Organism: Rattus norvegicus (translated from human by orthology)
Identifier: A6IQH6

Regulation collected from pathway and interaction resources:
- A0A0G2JSI8 regulates transcription of C2cd2 [HTRIdb; PMID 20610535]